RNA biosynthesis > RNA polymerase III-dependent transcription > TFIIIb transcription factor complex > component BRF1
Gossypium hirsutum, MapMan bin assignment (PLAZA 5.0)

Identifier: 15.4.3.1
Parent bin: RNA biosynthesis > RNA polymerase III-dependent transcription > TFIIIb transcription factor complex

Genes assigned to this bin (4):
- Gohir.A11G164500
- Gohir.D13G166200
- Gohir.D11G170800
- Gohir.A13G160900
